L-threonine biosynthesis in Salinispora tropica CNB-440

Class: Amino-acid biosynthesis. Proteins placed by automatic annotation (unreviewed entries).

Sub-pathway: L-threonine from L-aspartate
Step 1 of 5: aspartate kinase (EC 2.7.2.4). Genes: Strop_0226 (A4X1G1)
  L-aspartate + ATP = 4-phospho-L-aspartate + ADP [RHEA:23776]
Step 2 of 5: aspartate-semialdehyde dehydrogenase (EC 1.2.1.11). Genes: asd (Strop_3567, A4XAP9)
  L-aspartate 4-semialdehyde + phosphate + NADP(+) = 4-phospho-L-aspartate + NADPH + H(+) [RHEA:24284]
Step 3 of 5: homoserine dehydrogenase (EC 1.1.1.3). Genes: Strop_3651 (A4XAY3)
  L-homoserine + NAD(+) = L-aspartate 4-semialdehyde + NADH + H(+) [RHEA:15757]
  L-homoserine + NADP(+) = L-aspartate 4-semialdehyde + NADPH + H(+) [RHEA:15761]
Step 4 of 5: homoserine kinase (EC 2.7.1.39). Genes: thrB (Strop_3647, A4XAX9)
  L-homoserine + ATP = O-phospho-L-homoserine + ADP + H(+) [RHEA:13985]
Step 5 of 5: threonine synthase (EC 4.2.3.1). Genes: Strop_3650 (A4XAY2)
  O-phospho-L-homoserine + H2O = L-threonine + phosphate [RHEA:10840]
